TRNA-queuosine biosynthesis in Marinobacter nanhaiticus D15-8W

Class: tRNA modification. Proteins placed by automatic annotation (unreviewed entries).

Member: preQ1 synthase (EC 1.7.1.13). Genes: queF (J057_20305, N6VUH1)
  7-aminomethyl-7-carbaguanine + 2 NADP(+) = 7-cyano-7-carbaguanine + 2 NADPH + 3 H(+) [RHEA:13409]
Member: tRNA-guanosine(34) preQ1 transglycosylase (EC 2.4.2.29). Genes: tgt (J057_20385, N6WQE8)
  7-aminomethyl-7-carbaguanine + guanosine(34) in tRNA = 7-aminomethyl-7-carbaguanosine(34) in tRNA + guanine [RHEA:24104]
Member: S-adenosylmethionine:tRNA ribosyltransferase-isomerase (EC 2.4.99.17). Genes: queA (J057_20380, N6VUI2)
  7-aminomethyl-7-carbaguanosine(34) in tRNA + S-adenosyl-L-methionine = epoxyqueuosine(34) in tRNA + adenine + L-methionine + 2 H(+) [RHEA:32155]
Member: epoxyqueuosine reductase (EC 1.17.99.6). Genes: queG (J057_17935, N6WP40)
  epoxyqueuosine(34) in tRNA + AH2 = queuosine(34) in tRNA + A + H2O [RHEA:32159]
